Organism: Aspergillus sclerotialis. Proteins placed by automatic annotation (unreviewed entries).

Member: UDP-glucose--hexose-1-phosphate uridylyltransferase (EC 2.7.7.12). Genes: PHISCL_00617 (A0A3A2ZV74)
  alpha-D-galactose 1-phosphate + UDP-alpha-D-glucose = alpha-D-glucose 1-phosphate + UDP-alpha-D-galactose [RHEA:13989]
Member: UDP-glucose 4-epimerase (EC 5.1.3.2). Genes: PHISCL_07315 (A0A3A2ZTM3)
  UDP-alpha-D-glucose = UDP-alpha-D-galactose [RHEA:22168]

Pathway: galactose metabolism (carbohydrate metabolism) in Aspergillus sclerotialis.
